Cell cycle organisation > organellar DNA replication > DNA polymerase (POP)
Cenchrus purpureus, MapMan bin assignment (PLAZA 5.0)

Identifier: 13.5.1
Parent bin: Cell cycle organisation > organellar DNA replication

Genes assigned to this bin (13):
- GWHGAORA025057
- GWHGAORA021137
- GWHGAORA021130
- GWHGAORA012942
- GWHGAORA063319
- GWHGAORA030506
- GWHGAORA012941
- GWHGAORA035984
- GWHGAORA021177
- GWHGAORA012905
- GWHGAORA021174
- GWHGAORA012906
- GWHGAORA021139
